L-histidine degradation into L-glutamate in Haloferax gibbonsii ATCC 33959

Class: Amino-acid degradation. Proteins placed by automatic annotation (unreviewed entries).

Sub-pathway: N-formimidoyl-L-glutamate from L-histidine
Step 1 of 3: histidine ammonia-lyase (EC 4.3.1.3). Genes: C454_19549 (M0GWJ1)
  L-histidine = trans-urocanate + NH4(+) [RHEA:21232]
Step 2 of 3: urocanate hydratase (EC 4.2.1.49). Genes: hutU (C454_19534, M0GYC8)
  4-imidazolone-5-propanoate = trans-urocanate + H2O [RHEA:13101]
Step 3 of 3: imidazolonepropionase (EC 3.5.2.7). Genes: hutI (C454_19544, M0GUH7)
  4-imidazolone-5-propanoate + H2O = N-formimidoyl-L-glutamate [RHEA:23660]
